One subsystem of EMBL GEMs Ectothiorhodospira marina DSM 241, a genome-scale metabolic model of Ectothiorhodospira marina DSM 241: 7 reactions and 7 genes.
The model file names no subsystems; reactions are grouped by the subsystem or pathway that their identifiers have in BiGG, VMH, KEGG or MetaCyc, so a group may be only a fragment of its pathway.

1. Isocitrate lyase, EC 4.1.3.1
   Isocitrate → Glyoxylate + Succinate  (cytosol)
   Genes: WP_090253499.1

2. Malate synthase, EC 2.3.3.9
   Acetyl-CoA + Glyoxylate + H2O → CoA + H+ + L-Malate  (cytosol)
   Genes: WP_090254145.1

3. Malic enzyme (NADP), EC 1.1.1.40
   L-Malate + NADP+ → CO2 + NADPH + Pyruvate  (cytosol)
   Genes: WP_090255351.1

4. Inorganic diphosphatase, EC 3.6.1.1
   H2O + Diphosphate → H+ + 2 Phosphate  (cytosol)
   Genes: WP_090254276.1 or WP_090254669.1

5. Inorganic triphosphatase, EC 3.6.1.25
   H2O + Inorganic triphosphate → H+ + Phosphate + Diphosphate  (cytosol)
   Genes: WP_090254669.1

6. Phosphoenolpyruvate carboxylase, EC 4.1.1.31
   CO2 + H2O + Phosphoenolpyruvate → H+ + Oxaloacetate + Phosphate  (cytosol)
   Genes: WP_090254773.1

7. Phosphoenolpyruvate carboxykinase, EC 4.1.1.49
   ATP + Oxaloacetate → ADP + CO2 + Phosphoenolpyruvate  (cytosol)
   Genes: WP_090249814.1

Genes: WP_090253499.1, WP_090254145.1, WP_090255351.1, WP_090254276.1, WP_090254669.1, WP_090254773.1, WP_090249814.1

Subsystem: Anaplerotic Reactions